Target: Armc12
Organism: Rattus norvegicus (translated from human by orthology)
Evidence: text mining, prediction, high-throughput screens or automatic expansion of pathway diagrams; not curated as such by hand
Identifier: B0BNC7

Text-mined or predicted regulation:
1. A0A0G2JSI8 regulates transcription of Armc12 [HTRIdb, IntAct, DoRothEA confidence D; PMID 20610535]
2. Transcription factors without a cited paper, each regulates transcription of Armc12: A0A8I5ZMQ8 [ENCODE-proximal, PAZAR, DoRothEA confidence D]; Erg [IntAct, DoRothEA confidence D]; Hnf4a, Tfap2c [PAZAR, DoRothEA confidence D]; Nr3c1, Rad21 [ENCODE-proximal]